# Naphthalene degradation - Actinoplanes sp. SE50
KEGG pathway acts00626
Organism: Actinoplanes sp. SE50 (Prokaryotes > Bacteria > Actinomycetota > Actinoplanes)
The steps and any description are KEGG's general ones. This genome's genes are matched to them by orthology.
Class: Metabolism > Xenobiotics biodegradation and metabolism

## Reactions
1-Hydroxymethylnaphthalene => 1-Naphthaldehyde. 1-Hydroxymethylnaphthalene + NAD+ <=> 1-Naphthaldehyde + NADH + H+ (R06917, EC 1.1.1.1). Catalysed by alcohol dehydrogenase, propanol-preferring: ACWT_6385.
(2-Naphthyl)methanol => 2-Naphthaldehyde. (2-Naphthyl)methanol + NAD+ <=> 2-Naphthaldehyde + NADH + H+ (R06927, EC 1.1.1.1). Catalysed by alcohol dehydrogenase, propanol-preferring: ACWT_6385.
